L-arabinose degradation via L-ribulose in Paenarthrobacter aurescens TC1

Class: Carbohydrate degradation. Proteins placed by automatic annotation (unreviewed entries).

Sub-pathway: D-xylulose 5-phosphate from L-arabinose (bacterial route)
Step 2 of 3: ribulokinase (EC 2.7.1.16). Genes: araB (AAur_3709, A1RAY3)
  D-ribulose + ATP = D-ribulose 5-phosphate + ADP + H(+) [RHEA:17601]
  L-ribulose + ATP = L-ribulose 5-phosphate + ADP + H(+) [RHEA:22072]
